Organism: Cryobacterium cheniae. Proteins placed by automatic annotation (unreviewed entries).

Member: N-acetylmuramic acid 6-phosphate etherase (EC 4.2.1.126). Genes: murQ (E3T23_01965, A0A4R8XXB4)
  N-acetyl-D-muramate 6-phosphate + H2O = N-acetyl-D-glucosamine 6-phosphate + (R)-lactate [RHEA:26410]

Pathway: N-acetylmuramate degradation (amino-sugar metabolism) in Cryobacterium cheniae.
